A KEGG organism pathway
Organism: Pollutimonas sp. M17 (Prokaryotes > Bacteria > Betaproteobacteria > Pollutimonas)
The steps and any description are KEGG's general ones. This genome's genes are matched to them by orthology.

[Genes]
  fliE (OEG81_06640): flagellar hook-basal body complex protein FliE [K02408]
  fliF (OEG81_06635): flagellar basal-body MS-ring/collar protein FliF [K02409]
  fliG (OEG81_06630): flagellar motor switch protein FliG [K02410]
  fliH (OEG81_06625): flagellar assembly protein FliH [K02411]
  fliI (OEG81_06620): flagellar protein export ATPase FliI [K02412; EC 7.4.2.8]
  fliJ (OEG81_06615): flagellar export protein FliJ [K02413]
  OEG81_06610: flagellar hook-length control protein FliK [K02414]
  OEG81_06605: flagellar basal body-associated FliL family protein [K02415]
  fliM (OEG81_06600): flagellar motor switch protein FliM [K02416]
  fliN (OEG81_06595): flagellar motor switch protein FliN [K02417]
  fliO (OEG81_06590): flagellar biosynthetic protein FliO [K02418]
  fliP (OEG81_06585): flagellar type III secretion system pore protein FliP [K02419]
  fliQ (OEG81_06580): flagellar biosynthesis protein FliQ [K02420]
  fliR (OEG81_06575): flagellar biosynthetic protein FliR [K02421]
  OEG81_07260: flagellar protein FlhE [K03516]
  flhA (OEG81_06470): flagellar biosynthesis protein FlhA [K02400]
  flhB (OEG81_06465): flagellar biosynthesis protein FlhB [K02401]
  flgA (OEG81_06490): flagellar basal body P-ring formation chaperone FlgA [K02386]
  flgB (OEG81_06495): flagellar basal body rod protein FlgB [K02387]
  flgC (OEG81_06500): flagellar basal body rod protein FlgC [K02388]
  flgD (OEG81_06505): flagellar hook assembly protein FlgD [K02389]
  OEG81_06510: flagellar hook-basal body complex protein [K02390]
  flgF (OEG81_06515): flagellar basal-body rod protein FlgF [K02391]
  flgG (OEG81_06520): flagellar basal-body rod protein FlgG [K02392]
  OEG81_06525: flagellar basal body L-ring protein FlgH [K02393]
  OEG81_06530: flagellar basal body P-ring protein FlgI [K02394]
  flgJ (OEG81_06535): flagellar assembly peptidoglycan hydrolase FlgJ [K02395]
  flgK (OEG81_06540): flagellar hook-associated protein FlgK [K02396]
  flgL (OEG81_06545): flagellar hook-associated protein FlgL [K02397]
  OEG81_06705: flagellin [K02406]
  OEG81_15870: flagellin [K02406]
  fliD (OEG81_06665): flagellar filament capping protein FliD [K02407]
  fliS (OEG81_06660): flagellar export chaperone FliS [K02422]
  OEG81_06655: flagellar protein FliT [K02423]
  motA (OEG81_06415): flagellar motor stator protein MotA [K02556]
  OEG81_15275: MotA/TolQ/ExbB proton channel family protein [K02556]
  motB (OEG81_06420): flagellar motor protein MotB [K02557]
  OEG81_15270: OmpA family protein [K02557]
  flgM (OEG81_06485): flagellar biosynthesis anti-sigma factor FlgM [K02398]
  OEG81_06480: flagellar protein FlgN [K02399]
  OEG81_00195: cystine ABC transporter substrate-binding protein [K02424]
  OEG81_15115: transporter substrate-binding domain-containing protein [K02424]
  rpoD (OEG81_10460): RNA polymerase sigma factor RpoD [K03086]
  flhD (OEG81_06405): flagellar transcriptional regulator FlhD [K02403]
  flhC (OEG81_06410): flagellar transcriptional regulator FlhC [K02402]
  rpoN (OEG81_00455): RNA polymerase factor sigma-54 [K03092]
  OEG81_16695: RNA polymerase factor sigma-54 [K03092]
  OEG81_06675: RNA polymerase sigma factor FliA [K02405]

Name of this pathway: Flagellar assembly - Pollutimonas sp. M17
KEGG pathway poll02040
Class: Cellular Processes > Cell motility
